Organism: Solanum tuberosum

Inferred computationally, by protein orthology, from the curated rice pathway; names of forms and residue numbers follow that pathway's proteins.

Steps (the source gives no order; links and order are inferred where one step's product is used by another):

Step 1: Physical interaction of GPA3 with VPS9A
Equation: PGSC0003DMG400019479 [trans-Golgi network membrane] + LOC102601378 [cytosol] => GPA3-VPS9a complex [trans-Golgi network membrane]
Where:
  GPA3-VPS9a complex = complex of PGSC0003DMG400019479, LOC102601378
Followed by: step 2, step 3

Step 2: Conversion of Rab5a:GDP into Rab5a:GTP
Equation: Rab5a:GDP [Golgi-associated vesicle] + GTP [cytosol] => Rab5a:GTP [Golgi-associated vesicle] + GDP [cytosol]
Activators (+): GPA3-VPS9a complex [trans-Golgi network membrane]
Where:
  Rab5a:GDP = complex of Homologues of Rab5a, GDP
  Homologues of Rab5a = any of LOC102601055, PGSC0003DMG400019719
  Rab5a:GTP = complex of Homologues of Rab5a, GTP
Followed by: step 3

Step 3: Physical interaction of GPA3 with Rab5a via VPS9a
Equation: GPA3-VPS9a complex [trans-Golgi network membrane] + Rab5a:GTP [Golgi-associated vesicle] => GPA3-VPS9a-Rab5a:GTP [Golgi-associated vesicle]
Where:
  GPA3-VPS9a-Rab5a:GTP = complex of GPA3-VPS9a complex, Rab5a:GTP

Step 4: Synthesis of highly branched alpha-glucan
Equation: a 1,4-alpha-D-glucan => a 1,4-alpha-D-glucan
Takes place in: plastid stroma
Catalysed by: PGSC0003DMG400009981, 1,4-alpha-glucan branching enzyme activity (EC 2.4.1.18)
Where:
  a 1,4-alpha-D-glucan = (1->4)-alpha-D-glucan
Followed by: step 5

Step 5: Synthesis of amylose
Equation: ADP-alpha-D-glucose + a 1,4-alpha-D-glucan => ADP + amylose
Takes place in: plastid stroma
Catalysed by: GBSS, alpha-1,4-glucan glucosyltransferase (NDP-glucose donor) activity (EC 2.4.1.242)
Where:
  ADP-alpha-D-glucose = ADP alpha-D-glucoside
Followed by: step 6

Step 6: Conversion of amylose to amylopectin
Equation: amylose => amylopectin
Takes place in: plastid stroma

Participating genes (sub-pathways included) (20): GBSS, LOC102577730, LOC102577790, LOC102577931, LOC102578523, LOC102579861, LOC102582859, LOC102592762, LOC102592916, LOC102600045, LOC102600909, LOC102601055, LOC102601378, PGSC0003DMG400000735, PGSC0003DMG400008322, PGSC0003DMG400009026, PGSC0003DMG400009981, PGSC0003DMG400019479, PGSC0003DMG400019719, SS2

These steps make up the pathway: Regulatory network of nutrient accumulation
Plant Reactome R-STU-9626305

Parent pathway: Seed development
Contains the pathways:
- Starch biosynthesis